Pentose and glucuronate interconversions in Bifidobacterium pseudocatenulatum ERR2221142
Subsystem of AGORA2 Bifidobacterium pseudocatenulatum ERR2221142, a genome-scale metabolic model of Bifidobacterium pseudocatenulatum ERR2221142, version 2.01. It holds 3 reactions and 3 genes.

reaction | equation | compartment | EC | gene rule | PMID
ARAI: L-arabinose isomerase | L-arabinose ⇌ L-Ribulose | cytosol | 5.3.1.4 | ERR2221142.contigs.RAST.CDS.167 | -
RBP4E: L-ribulose-phosphate 4-epimerase | L-Ribulose 5-phosphate ⇌ D-xylulose 5-phosphate(2-) | cytosol | 5.1.3.4 | ERR2221142.contigs.RAST.CDS.166 | -
XYLI1: xylose isomerase | aldehydo-D-xylose ⇌ D-xylulose | cytosol | 5.3.1.5 | ERR2221142.contigs.RAST.CDS.1592 | -